Organism: Hordeum vulgare subsp. vulgare. Proteins placed by automatic annotation (unreviewed entries).

Sub-pathway: L-leucine from 3-methyl-2-oxobutanoate
Step 1 of 4: 2-isopropylmalate synthase (EC 2.3.3.13). Genes: F2DEL2, LOC123452967 (A0A8I6XWE1)
  3-methyl-2-oxobutanoate + acetyl-CoA + H2O = (2S)-2-isopropylmalate + CoA + H(+) [RHEA:21524]
Step 3 of 4: 3-isopropylmalate dehydrogenase (EC 1.1.1.85). Genes: F2D4Y1, LOC123428496 (A0A8I7B4C5)
  (2R,3S)-3-isopropylmalate + NAD(+) = 4-methyl-2-oxopentanoate + CO2 + NADH [RHEA:32271]

Not placed at a step:
Other members. Genes: F2DK00, LOC123401438 (A0A8I6Y246)

Pathway: L-leucine biosynthesis (amino-acid biosynthesis) in Hordeum vulgare subsp. vulgare.
